L-tryptophan biosynthesis in Aureibacillus halotolerans

Class: Amino-acid biosynthesis. Proteins placed by automatic annotation (unreviewed entries).

Sub-pathway: L-tryptophan from chorismate
Step 1 of 5: anthranilate synthase (EC 4.1.3.27). Genes: trpE (EV213_103105, A0A4V6PWJ3)
  chorismate + L-glutamine = anthranilate + pyruvate + L-glutamate + H(+) [RHEA:21732]
Step 2 of 5: anthranilate phosphoribosyltransferase (EC 2.4.2.18). Genes: trpD (EV213_103104, A0A4R6U6Y5)
  N-(5-phospho-beta-D-ribosyl)anthranilate + diphosphate = 5-phospho-alpha-D-ribose 1-diphosphate + anthranilate [RHEA:11768]
Step 3 of 5: phosphoribosylanthranilate isomerase (EC 5.3.1.24). Genes: trpF (EV213_103102, A0A4R6UEK3)
  N-(5-phospho-beta-D-ribosyl)anthranilate = 1-(2-carboxyphenylamino)-1-deoxy-D-ribulose 5-phosphate [RHEA:21540]
Step 4 of 5: indole-3-glycerol-phosphate synthase (EC 4.1.1.48). Genes: trpC (EV213_103103, A0A4R6UA17)
  1-(2-carboxyphenylamino)-1-deoxy-D-ribulose 5-phosphate + H(+) = (1S,2R)-1-C-(indol-3-yl)glycerol 3-phosphate + CO2 + H2O [RHEA:23476]
Step 5 of 5: tryptophan synthase (EC 4.2.1.20). Genes: trpA (EV213_103100, A0A4R6U770), trpB (EV213_103101, A0A4R6U975)
  (1S,2R)-1-C-(indol-3-yl)glycerol 3-phosphate + L-serine = D-glyceraldehyde 3-phosphate + L-tryptophan + H2O [RHEA:10532]
